Organism: Phascolarctobacterium succinatutens YIT 12067
Category: Metabolite Pathway / Metabolic
Propagated by homology from SMP0002085

## Description
(S)-lactaldehyde is derived from degradation of L-fucose and rhamnose. (S)-lactaldehyde is converted to lactic acid by lactaldehyde dehydrogenase with NAD as cofactor. L-lactate dehydrogenase dehydrogenates lactic acid to pyruvic acid for the pathway of glycolysis and pyruvate dehydrogenase.

## Compounds and other labels in the diagram
(S)-lactaldehyde; Hydrogen Ion; L-Lactic acid; NAD; NADH; oxidized electron acceptor; Protein; Pyruvic acid; reduced electron acceptor; Rhamnose; Water

Pathway: L-Lactaldehyde Degradation (Aerobic) (SMP0360106)